UMP biosynthesis via salvage pathway in Erythrocercus mccallii

Class: Pyrimidine metabolism. Proteins placed by automatic annotation (unreviewed entries).

Sub-pathway: UMP from uridine
Step 1 of 1: uridine/cytidine kinase (EC 2.7.1.48). Genes: Uck1 (ERYMCC_R08583, A0A7K5PUA7), Uck2 (ERYMCC_R11271, A0A7K5PY60), Uckl1_1 (ERYMCC_R03510, A0A7K5Q0F0), Uckl1_2 (ERYMCC_R01846, A0A7K5Q408)
  cytidine + ATP = CMP + ADP + H(+) [RHEA:24674]
  uridine + ATP = UMP + ADP + H(+) [RHEA:16825]

Sub-pathway: uracil from uridine (phosphorylase route)
Step 1 of 1: uridine phosphorylase (EC 2.4.2.3); pyrimidine-nucleoside phosphorylase (EC 2.4.2.2). Genes: Upp1 (ERYMCC_R03307, A0A7K5P676)
  uridine + phosphate = alpha-D-ribose 1-phosphate + uracil [RHEA:24388]
